# Vancomycin resistance - Mogibacterium diversum
KEGG pathway mdv01502
Organism: Mogibacterium diversum (Prokaryotes > Bacteria > Clostridia > Mogibacterium)
Projected from a reference pathway through KEGG orthologs, so not all of it need apply to this organism.
Class: Human Diseases > Drug resistance: antimicrobial

Interactions and regulation (reference wiring, genes placed by orthology)
  Vancomycin is linked to C5Q96_06435 [vanSC] (relation type not given).
  C5Q96_06435 [vanSC] activates C5Q96_06440 [vanRC] by phosphorylation.

Genes
  C5Q96_06435: sensor histidine kinase [K18350; EC 2.7.13.3]
  C5Q96_06440: DNA-binding response regulator [K18349]
  C5Q96_07375: D-alanine--D-alanine ligase A [K01921; EC 6.3.2.4]
  alr (C5Q96_06580): alanine racemase [K01775; EC 5.1.1.1]
  C5Q96_01615: hypothetical protein [K01929; EC 6.3.2.10]
  C5Q96_01620: phospho-N-acetylmuramoyl-pentapeptide-transferase [K01000; EC 2.7.8.13]
  murG (C5Q96_01635): undecaprenyldiphospho-muramoylpentapeptide beta-N-acetylglucosaminyltransferase [K02563; EC 2.4.1.227]
